Protoporphyrin-IX biosynthesis in Neonectria ditissima

Class: Porphyrin-containing compound metabolism. Proteins placed by automatic annotation (unreviewed entries).

Sub-pathway: 5-aminolevulinate from glycine
Step 1 of 1: 5-aminolevulinate synthase (EC 2.3.1.37). Genes: AK830_g5049 (A0A0P7BMP4)
  succinyl-CoA + glycine + H(+) = 5-aminolevulinate + CO2 + CoA [RHEA:12921]

Sub-pathway: coproporphyrinogen-III from 5-aminolevulinate
Step 1 of 4: porphobilinogen synthase (EC 4.2.1.24). Genes: AK830_g9897 (A0A0N8H5N3)
  2 5-aminolevulinate = porphobilinogen + 2 H2O + H(+) [RHEA:24064]
Step 2 of 4: hydroxymethylbilane synthase (EC 2.5.1.61). Genes: AK830_g5782 (A0A0N8H753)
  4 porphobilinogen + H2O = hydroxymethylbilane + 4 NH4(+) [RHEA:13185]
Step 4 of 4: uroporphyrinogen decarboxylase (EC 4.1.1.37). Genes: AK830_g6596 (A0A0P7B043)
  uroporphyrinogen III + 4 H(+) = coproporphyrinogen III + 4 CO2 [RHEA:19865]
  uroporphyrinogen I + 4 H(+) = coproporphyrinogen I + 4 CO2 [RHEA:31239]

Sub-pathway: protoporphyrin-IX from protoporphyrinogen-IX
Step 1 of 1: protoporphyrinogen oxidase (EC 1.3.3.4). Genes: AK830_g2913 (A0A0P7BR38)
  protoporphyrinogen IX + 3 O2 = protoporphyrin IX + 3 H2O2 [RHEA:25576]

Not placed at a step:
Other members. Genes: AK830_g6374 (A0A0P7B2A3), AK830_g5355 (A0A0P7B4E9), AK830_g10689 (A0A0P7B6P7)
